Isopentenyl diphosphate biosynthesis via DXP pathway in Steroidobacter denitrificans

Class: Isoprenoid biosynthesis. Proteins placed by automatic annotation (unreviewed entries).

Sub-pathway: isopentenyl diphosphate from 1-deoxy-D-xylulose 5-phosphate
Step 1 of 6: 1-deoxy-D-xylulose-5-phosphate reductoisomerase (EC 1.1.1.267). Genes: dxr (ACG33_09650, A0A127FCM1)
  2-C-methyl-D-erythritol 4-phosphate + NADP(+) = 1-deoxy-D-xylulose 5-phosphate + NADPH + H(+) [RHEA:13717]
Step 2 of 6: 2-C-methyl-D-erythritol 4-phosphate cytidylyltransferase (EC 2.7.7.60). Genes: ispD (ACG33_09505, A0A127FA82)
  2-C-methyl-D-erythritol 4-phosphate + CTP + H(+) = 4-CDP-2-C-methyl-D-erythritol + diphosphate [RHEA:13429]
Step 3 of 6: 4-(cytidine 5'-diphospho)-2-C-methyl-D-erythritol kinase (EC 2.7.1.148). Genes: ispE (ACG33_02535, A0A127F8S3)
  4-CDP-2-C-methyl-D-erythritol + ATP = 4-CDP-2-C-methyl-D-erythritol 2-phosphate + ADP + H(+) [RHEA:18437]
Step 4 of 6: 2-C-methyl-D-erythritol 2,4-cyclodiphosphate synthase (EC 4.6.1.12). Genes: ispF (ACG33_09500, A0A127FCI9)
  4-CDP-2-C-methyl-D-erythritol 2-phosphate = 2-C-methyl-D-erythritol 2,4-cyclic diphosphate + CMP [RHEA:23864]
Step 5 of 6: (E)-4-hydroxy-3-methylbut-2-enyl-diphosphate synthase (flavodoxin) (EC 1.17.7.3). Genes: ispG (ACG33_06145, A0A127FAM6)
  (2E)-4-hydroxy-3-methylbut-2-enyl diphosphate + oxidized [flavodoxin] + H2O + 2 H(+) = 2-C-methyl-D-erythritol 2,4-cyclic diphosphate + reduced [flavodoxin] [RHEA:43604]
Step 6 of 6: 4-hydroxy-3-methylbut-2-enyl diphosphate reductase (EC 1.17.7.4). Genes: ispH (ACG33_11255, A0A127FB81)
  isopentenyl diphosphate + 2 oxidized [2Fe-2S]-[ferredoxin] + H2O = (2E)-4-hydroxy-3-methylbut-2-enyl diphosphate + 2 reduced [2Fe-2S]-[ferredoxin] + 2 H(+) [RHEA:24488]
  dimethylallyl diphosphate + 2 oxidized [2Fe-2S]-[ferredoxin] + H2O = (2E)-4-hydroxy-3-methylbut-2-enyl diphosphate + 2 reduced [2Fe-2S]-[ferredoxin] + 2 H(+) [RHEA:24825]
